# LOC100063059
Organism: Equus caballus

Receptors in cell-cell communication lists:
- ACKR4: listed by ConnectomeDB2025; inferred from the human pair; PMID 23341447, 32480426
- CCR10: listed by ConnectomeDB2025; inferred from the human pair; PMID 10706668
- CCR7: listed by ConnectomeDB2025; inferred from the human pair; PMID 11970971, 22221265, 9507024, 9585422
- CXCR3: listed by ConnectomeDB2025; inferred from the human pair; PMID 10556837, 11225989, 9653165